Organism: Elaeis guineensis
Source: MapMan bin assignment (PLAZA 5.0)

Genes assigned to this bin (1):
- p5.00_sc00062_p0061

MapMan bin: DNA damage response > nonhomologous end-joining (NHEJ) repair > Ku70-Ku80 helicase complex > component KU80
Identifier: 14.4.1.2
Parent bin: DNA damage response > nonhomologous end-joining (NHEJ) repair > Ku70-Ku80 helicase complex
